# Ribosome - Segniliparus rotundus
KEGG pathway srt03010
Organism: Segniliparus rotundus (Prokaryotes > Bacteria > Actinomycetota > Segniliparus)
The steps and any description are KEGG's general ones. This genome's genes are matched to them by orthology.
Class: Genetic Information Processing > Translation

Genes
Srot_R0018: 16S ribosomal RNA [K01977]
Srot_R0019: 23S ribosomal RNA [K01980]
Srot_R0020: 5S ribosomal RNA [K01985]
Srot_0662: RNA binding S1 domain protein [K02945]
Srot_2666: ribosomal protein S2 [K02967]
Srot_0155: ribosomal protein S3 [K02982]
Srot_2507: ribosomal protein S4 [K02986]
Srot_2893: ribosomal protein S5 [K02988]
Srot_0281: ribosomal protein S6 [K02990]
Srot_0545: ribosomal protein S7 [K02992]
Srot_2896: ribosomal protein S8 [K02994]
Srot_0344: ribosomal protein S9 [K02996]
Srot_0148: ribosomal protein S10 [K02946]
Srot_2508: 30S ribosomal protein S11 [K02948]
Srot_0544: ribosomal protein S12 [K02950]
Srot_2509: 30S ribosomal protein S13 [K02952]
Srot_1258: ribosomal protein S14 [K02954]
Srot_2000: ribosomal protein S15 [K02956]
Srot_1971: ribosomal protein S16 [K02959]
Srot_0158: 30S ribosomal protein S17 [K02961]
Srot_1257: ribosomal protein S18 [K02963]
Srot_0153: ribosomal protein S19 [K02965]
Srot_0473: ribosomal protein S20 [K02968]
Srot_2724: ribosomal protein L1 [K02863]
Srot_0152: ribosomal protein L2 [K02886]
Srot_0149: 50S ribosomal protein L3 [K02906]
Srot_0150: ribosomal protein L4/L1e [K02926]
Srot_2898: ribosomal protein L5 [K02931]
Srot_2895: ribosomal protein L6 [K02933]
Srot_0283: ribosomal protein L9 [K02939]
Srot_2721: ribosomal protein L10 [K02864]
Srot_2725: ribosomal protein L11 [K02867]
Srot_2720: ribosomal protein L7/L12 [K02935]
Srot_0343: ribosomal protein L13 [K02871]
Srot_2900: ribosomal protein L14 [K02874]
Srot_2891: ribosomal protein L15 [K02876]
Srot_0156: ribosomal protein L16 [K02878]
Srot_2505: ribosomal protein L17 [K02879]
Srot_2894: ribosomal protein L18 [K02881]
Srot_1966: ribosomal protein L19 [K02884]
Srot_1797: ribosomal protein L20 [K02887]
Srot_1754: ribosomal protein L21 [K02888]
Srot_0154: ribosomal protein L22 [K02890]
Srot_0151: Ribosomal protein L25/L23 [K02892]
Srot_2899: ribosomal protein L24 [K02895]
Srot_0511: ribosomal 5S rRNA E-loop binding protein Ctc/L25/TL5 [K02897]
Srot_1753: ribosomal protein L27 [K02899]
Srot_1260: ribosomal protein L28 [K02902]
Srot_0157: ribosomal protein L29 [K02904]
Srot_2892: ribosomal protein L30 [K02907]
Srot_0686: ribosomal protein L31 [K02909]
Srot_1095: ribosomal protein L31 [K02909]
Srot_1261: ribosomal protein L32 [K02911]
Srot_1259: ribosomal protein L33 [K02913]
Srot_3075: ribosomal protein L34 [K02914]
Srot_1798: ribosomal protein L35 [K02916]
Srot_2510: ribosomal protein L36 [K02919]
Srot_2682: ribosomal protein L36 [K02919]
